A KEGG organism pathway
Organism: Gilliamella apicola (Prokaryotes > Bacteria > other Gammaproteobacteria > Gilliamella)
Projected from a reference pathway through KEGG orthologs, so not all of it need apply to this organism.

Genes
- GAPWK_0160: Preprotein translocase secY subunit [K03076]
- GAPWK_0386: hypothetical protein [K03073]
- GAPWK_0445: Preprotein translocase subunit SecG [K03075]
- GAPWK_2380: Protein-export membrane protein SecD [K03072]
- GAPWK_2379: Protein-export membrane protein SecF [K03074]
- GAPWK_2381: Preprotein translocase subunit YajC [K03210]
- GAPWK_0455: Inner membrane protein translocase component YidC, long form [K03217]
- GAPWK_2240: Protein export cytoplasm protein SecA ATPase RNA helicase [K03070; EC 7.4.2.8]
- GAPWK_0427: Protein export cytoplasm chaperone protein (SecB, maintains protein to be exported in unfolded state) [K03071]
- GAPWK_2470: Signal recognition particle, subunit Ffh SRP54 [K03106; EC 3.6.5.4]
- GAPWK_0028: Signal recognition particle receptor protein FtsY (alpha subunit) [K03110]
- GAPWK_2143: Twin-arginine translocation protein TatA [K03116]
- GAPWK_2142: Twin-arginine translocation protein TatB [K03117]
- GAPWK_2141: Twin-arginine translocation protein TatC [K03118]
- GAPWK_2073: Twin-arginine translocation protein TatA [K03425]
- GAPWK_2015: Signal peptidase I [K03100; EC 3.4.21.89]
- GAPWK_0050: Lipoprotein signal peptidase [K03101; EC 3.4.23.36]

The pathway described above: Protein export - Gilliamella apicola
KEGG pathway gap03060
Class: Genetic Information Processing > Folding, sorting and degradation
